One subsystem of Path2Models BMID000000141929, a genome-scale metabolic model of Ixodes scapularis: 3 reactions and 4 genes.
The model assigns no subsystems; reactions are grouped by the KEGG pathway of their KEGG reaction, so a group may be only a fragment of its pathway. Arrows are two-way because the pipeline did not curate directions.

- H2O + crotonoyl-CoA(4-) ⇌ (S)-3-hydroxybutanoyl-CoA(4-) in the intracellular. (S)-3-Hydroxybutanoyl-CoA hydro-lyase (EC 4.2.1.-, 4.2.1.116, 4.2.1.17, 4.2.1.55), encoded by IscW_ISCW005458 or IscW_ISCW012475.
- H(+) + acetoacetyl-CoA(4-) + NADPH ⇌ (S)-3-hydroxybutanoyl-CoA(4-) + NADP(+) in the intracellular. (S)-3-Hydroxybutanoyl-CoA:NADP+ oxidoreductase (EC 1.1.1.157, 1.1.1.35), encoded by IscW_ISCW014460.
- CoA + acetoacetyl-CoA(4-) ⇌ 2 acetyl-CoA(4-) in the intracellular. Acetyl-CoA:acetyl-CoA C-acetyltransferase (EC 2.3.1.16, 2.3.1.9), encoded by IscW_ISCW016117.

Genes: IscW_ISCW005458, IscW_ISCW012475, IscW_ISCW016117, IscW_ISCW014460

Subsystem: Benzoate degradation